One subsystem of Gut microbiome atlas model msp_0614, a genome-scale metabolic model of unclassified Muribaculaceae (metagenomic species pangenome msp_0614): 3 reactions.
The model file names no subsystems; reactions are grouped by the subsystem or pathway that their identifiers have in BiGG, VMH, KEGG or MetaCyc, so a group may be only a fragment of its pathway.

reaction | equation | compartment | EC | gene rule | PMID
rxn07804 | 2 NADPH + 2 H+ + Trinitrotoluene => H2O + 2 NADP + 4-Hydroxylamino-2,6-dinitrotoluene | cytosol | 1.-.-.- | - | -
rxn07807 | 2 NADH + 2 H+ + Trinitrotoluene => H2O + 2 NAD + 4-Hydroxylamino-2,6-dinitrotoluene | cytosol | 1.-.-.- | - | -
rxn07832 | 2 NADH + 2 H+ + Trinitrotoluene <=> H2O + 2 NAD + 2-Hydroxylamino-4,6-dinitrotoluene | cytosol | 1.-.-.- | - | -

Subsystem: Nitrotoluene degradation